Thiamine diphosphate biosynthesis in Candidatus Gullanella endobia

Class: Cofactor biosynthesis. Proteins placed by automatic annotation (unreviewed entries).

Sub-pathway: thiamine phosphate from 4-amino-2-methyl-5-diphosphomethylpyrimidine and 4-methyl-5-(2-phosphoethyl)-thiazole
Step 1 of 1: thiamine phosphate synthase (EC 2.5.1.3). Genes: thiE (FVIR_GE00051, A0A143WQ05)
  4-methyl-5-(2-phosphooxyethyl)-thiazole + 4-amino-2-methyl-5-(diphosphooxymethyl)pyrimidine + H(+) = thiamine phosphate + diphosphate [RHEA:22328]
  2-(2-carboxy-4-methylthiazol-5-yl)ethyl phosphate + 4-amino-2-methyl-5-(diphosphooxymethyl)pyrimidine + 2 H(+) = thiamine phosphate + CO2 + diphosphate [RHEA:47848]
  2-[(2R,5Z)-2-carboxy-4-methylthiazol-5(2H)-ylidene]ethyl phosphate + 4-amino-2-methyl-5-(diphosphooxymethyl)pyrimidine + 2 H(+) = thiamine phosphate + CO2 + diphosphate [RHEA:47844]

Not placed at a step:
Member: phosphomethylpyrimidine synthase (EC 4.1.99.17). Genes: thiC (FVIR_GE00052, A0A143WPT7)
  5-amino-1-(5-phospho-beta-D-ribosyl)imidazole + S-adenosyl-L-methionine = 4-amino-2-methyl-5-(phosphooxymethyl)pyrimidine + CO + 5'-deoxyadenosine + formate + L-methionine + 3 H(+) [RHEA:24840]
Other members. Genes: thiD (FVIR_GE00360, A0A143WRR3)
